Methionine biosynthesis in Photorhabdus laumondii sub laumondii TTO1

Genome GCF_000196155.1 (Gammaproteobacteria); 6 of 10 orthologous groups present.

- ThrA, Homoserine dehydrogenase (COG0460; EC 1.1.1.3): PLU_RS02780 (WP_011144945.1, 819 aa), PLU_RS23595 (WP_011148820.1, 811 aa)
  (1) L-homoserine + NAD(+) = L-aspartate 4-semialdehyde + NADH + H(+). (2) L-homoserine + NADP(+) = L-aspartate 4-semialdehyde + NADPH + H(+)
- MetA, Homoserine O-succinyltransferase (COG1897; EC 2.3.1.46): PLU_RS21715 (WP_011148487.1, 309 aa)
  L-homoserine + succinyl-CoA = O-succinyl-L-homoserine + CoA
- MetC, Cystathionine gamma-synthase (COG0626; EC 2.5.1.48): PLU_RS02580 (WP_011144907.1, 384 aa), PLU_RS09970 (WP_011146258.1, 378 aa), PLU_RS19545 (WP_011148076.1, 396 aa), PLU_RS23600 (WP_041380429.1, 386 aa)
  O-succinyl-L-homoserine + L-cysteine = L,L-cystathionine + succinate + H(+)
- MET17, O-acetylhomoserine sulfhydrylase (COG2873; EC 2.5.1.49): PLU_RS17445 (WP_011147697.1, 424 aa)
  O-acetyl-L-homoserine + methanethiol = L-methionine + acetate + H(+)
- MetE, Methionine synthase II (cobalamin-independent) (COG0620; EC 2.1.1.14): PLU_RS21860 (WP_011148510.1, 758 aa)
  5-methyltetrahydropteroyltri-L-glutamate + L-homocysteine = tetrahydropteroyltri-L-glutamate + L-methionine
- MetK, S-adenosylmethionine synthetase (COG0192; EC 2.5.1.6): PLU_RS18240 (WP_011147846.1, 390 aa)
  L-methionine + ATP + H2O = S-adenosyl-L-methionine + phosphate + diphosphate
Not found in this genome: MET2 (COG2021), MetH1 (COG0646), MetH2 (COG1410), MetK2 (COG1812)
